Cell cycle organisation > mitosis and meiosis > metaphase to anaphase transition > Anaphase-Promoting Complex/Cyclosome (APC/C)-dependent ubiquitination > APC/C E3 ubiquitin protein ligase complex > platform subcomplex > component APC4
Brassica napus, MapMan bin assignment (PLAZA 5.0)

Identifier: 13.3.3.1.1.1.2
Parent bin: Cell cycle organisation > mitosis and meiosis > metaphase to anaphase transition > Anaphase-Promoting Complex/Cyclosome (APC/C)-dependent ubiquitination > APC/C E3 ubiquitin protein ligase complex > platform subcomplex

Genes assigned to this bin (2):
- A01p12840
- C01p15460
